A KEGG organism pathway
Organism: Emergencia sp. JLR.KK010 (Prokaryotes > Bacteria > Clostridia > Emergencia)
Genes are placed on KEGG's reference pathway by orthology. The organism may not use every step.
Only part of this genome's gene assignments is listed here.

Genes
* ligA (V1225_04860): DNA ligase (NAD+) [K01972; EC 6.5.1.2]
* dnaB (V1225_02460): replicative DNA helicase [K02314; EC 5.6.2.3]
* dnaG (V1225_10055): DNA primase [K02316; EC 2.7.7.101]
* polA (V1225_09645): DNA polymerase I [K02335; EC 2.7.7.7]
* dnaN (V1225_02540): DNA polymerase III subunit beta [K02338; EC 2.7.7.7]
* holA (V1225_10760): DNA polymerase III subunit delta [K02340; EC 2.7.7.7]
* dnaX (V1225_04880): DNA polymerase III subunit gamma/tau [K02343; EC 2.7.7.7]

The pathway described above: DNA replication - Emergencia sp. JLR.KK010
KEGG pathway emj03030
Class: Genetic Information Processing > Replication and repair
